Organism: Lautropia mirabilis ATCC 51599
Category: Metabolite Pathway / Metabolic
Propagated by homology from SMP0002102

## Reactions among these elements
1. Acetylphosphate + Adenosine diphosphate => Adenosine triphosphate + Acetic acid; catalyst: acetate kinase
2. Acetyl-CoA <=> Coenzyme A + Acetoacetyl-CoA; catalyst: acetyl-CoA C-acetyltransferase
3. Acetoacetyl-CoA => Coenzyme A + Acetyl-CoA; catalyst: acetyl-CoA C-acetyltransferase

## Compounds and other labels in the diagram
Acetic acid; Acetoacetic acid; Acetoacetyl-CoA; Acetyl-CoA; Acetylphosphate; Adenosine diphosphate; Adenosine monophosphate; Adenosine triphosphate; Coenzyme A; Magnesium; Phosphate; Pyrophosphate

## Description
The acetate biosynthesis starts with acetyl-CoA reacting with phosphate through a phosphate acetyltransferase resulting in the release of a coenzyme A and an acetyl phosphate. The latter compound in turn reacts with ADP through an acetate kinase resulting in the release of an ATP and an acetate. The acetate reacts with ATP and coenzyme A through an acetyl-CoA synthase resulting in the release of a diphosphate, an AMP and an acetyl-CoA. Acetyl-CoA can be biosynthesized by acetoacetate reacting with an acetyl-CoA through an acetoacetyl-CoA transferase resulting in the release of an acetate and an acetoacetyl-CoA. The acetoacetyl-CoA reacts with an acetyl-CoA acetyltransferase resulting in the release of an coenzyme A and 2 acetyl-CoA

Pathway: Acetate Metabolism (SMP0355347, PW361146)